Biotin biosynthesis in Halorhodospira halophila SL1

Genome GCF_000015585.1 (Gammaproteobacteria); 6 of 8 orthologous groups present.

- UbiE, Ubiquinone/menaquinone biosynthesis C-methylase UbiE/MenG (COG2226): HHAL_RS04190 (WP_011813625.1, 224 aa), HHAL_RS04845 (WP_144446167.1, 201 aa), HHAL_RS04895 (WP_011813759.1, 295 aa), HHAL_RS05015 (WP_011813783.1, 300 aa), HHAL_RS05450 (WP_011813867.1, 258 aa), HHAL_RS05505 (WP_011813878.1, 193 aa), HHAL_RS06135 (WP_011814003.1, 249 aa), HHAL_RS07795 (WP_041595538.1, 253 aa), HHAL_RS08445 (WP_011814463.1, 278 aa), HHAL_RS11015 (WP_041595679.1, 202 aa), HHAL_RS12690 (WP_011814372.1, 243 aa)
- BioF, 7-keto-8-aminopelargonate synthetase (COG0156; EC 2.3.1.47): HHAL_RS04905 (WP_011813761.1, 402 aa)
- BioA, Adenosylmethionine-8-amino-7-oxononanoate aminotransferase (COG0161; EC 2.6.1.62): HHAL_RS04755 (WP_011813731.1, 452 aa)
- BioD, Dethiobiotin synthetase (COG0132; EC 6.3.3.3): HHAL_RS04890 (WP_011813758.1, 236 aa)
- BioB, Biotin synthase (COG0502; EC 2.8.1.6): HHAL_RS04910 (WP_011813762.1, 326 aa)
- BirA2, Biotin-protein ligase (COG0340; EC 6.3.4.15): HHAL_RS04455 (WP_011813674.1, 325 aa)
Not found in this genome: CypX (COG2124), BioW (COG1424)
